Peptidoglycan biosynthesis in Paenibacillus durus

Class: Cell wall biogenesis. Proteins placed by automatic annotation (unreviewed entries).

Member: D-alanine--D-alanine ligase (EC 6.3.2.4). Genes: ddl (PDUR_03300, A0A089IQ00)
  2 D-alanine + ATP = D-alanyl-D-alanine + ADP + phosphate + H(+) [RHEA:11224]
Member: UDP-N-acetylmuramate dehydrogenase (EC 1.3.1.98). Genes: murB (PDUR_15195, A0A089HPU8)
  UDP-N-acetyl-alpha-D-muramate + NADP(+) = UDP-N-acetyl-3-O-(1-carboxyvinyl)-alpha-D-glucosamine + NADPH + H(+) [RHEA:12248]
Member: glutamate racemase (EC 5.1.1.3). Genes: murI (PDUR_10905, A0A089HMP4)
  L-glutamate = D-glutamate [RHEA:12813]
Member: UDP-N-acetylmuramoyl-L-alanine--D-glutamate ligase (EC 6.3.2.9). Genes: murD (PDUR_19825, A0A089HUA8)
  UDP-N-acetyl-alpha-D-muramoyl-L-alanine + D-glutamate + ATP = UDP-N-acetyl-alpha-D-muramoyl-L-alanyl-D-glutamate + ADP + phosphate + H(+) [RHEA:16429]
Member: UDP-N-acetylglucosamine 1-carboxyvinyltransferase (EC 2.5.1.7). Genes: murA (PDUR_25415, A0A089HS48), murA (PDUR_19810, A0A089HT67), murA (PDUR_00615, A0A089INN6)
  phosphoenolpyruvate + UDP-N-acetyl-alpha-D-glucosamine = UDP-N-acetyl-3-O-(1-carboxyvinyl)-alpha-D-glucosamine + phosphate [RHEA:18681]
Member: UDP-N-acetylmuramate--L-alanine ligase (EC 6.3.2.8). Genes: murC (PDUR_20865, A0A089HTK9)
  UDP-N-acetyl-alpha-D-muramate + L-alanine + ATP = UDP-N-acetyl-alpha-D-muramoyl-L-alanine + ADP + phosphate + H(+) [RHEA:23372]
Member: UDP-N-acetylmuramoyl-L-alanyl-D-glutamate--2,6-diaminopimelate ligase (EC 6.3.2.13). Genes: murE (PDUR_19840, A0A089HPL3)
  UDP-N-acetyl-alpha-D-muramoyl-L-alanyl-D-glutamate + meso-2,6-diaminopimelate + ATP = UDP-N-acetyl-alpha-D-muramoyl-L-alanyl-gamma-D-glutamyl-meso-2,6-diaminopimelate + ADP + phosphate + H(+) [RHEA:23676]
Member: UDP-N-acetylmuramoyl-tripeptide--D-alanyl-D-alanine ligase (EC 6.3.2.10). Genes: murF (PDUR_19835, A0A089HT72)
  D-alanyl-D-alanine + UDP-N-acetyl-alpha-D-muramoyl-L-alanyl-gamma-D-glutamyl-meso-2,6-diaminopimelate + ATP = UDP-N-acetyl-alpha-D-muramoyl-L-alanyl-gamma-D-glutamyl-meso-2,6-diaminopimeloyl-D-alanyl-D-alanine + ADP + phosphate + H(+) [RHEA:28374]
Member: phospho-N-acetylmuramoyl-pentapeptide-transferase (EC 2.7.8.13). Genes: mraY (PDUR_19830, A0A089IYB1)
  UDP-N-acetyl-alpha-D-muramoyl-L-alanyl-gamma-D-glutamyl-meso-2,6-diaminopimeloyl-D-alanyl-D-alanine + di-trans,octa-cis-undecaprenyl phosphate = di-trans,octa-cis-undecaprenyl diphospho-N-acetyl-alpha-D-muramoyl-L-alanyl-D-glutamyl-meso-2,6-diaminopimeloyl-D-alanyl-D-alanine + UMP [RHEA:28386]
Member: undecaprenyldiphospho-muramoylpentapeptide beta-N-acetylglucosaminyltransferase (EC 2.4.1.227). Genes: murG (PDUR_19815, A0A089HPK8)
  di-trans,octa-cis-undecaprenyl diphospho-N-acetyl-alpha-D-muramoyl-L-alanyl-D-glutamyl-meso-2,6-diaminopimeloyl-D-alanyl-D-alanine + UDP-N-acetyl-alpha-D-glucosamine = di-trans,octa-cis-undecaprenyl diphospho-[N-acetyl-alpha-D-glucosaminyl-(1->4)]-N-acetyl-alpha-D-muramoyl-L-alanyl-D-glutamyl-meso-2,6-diaminopimeloyl-D-alanyl-D-alanine + UDP + H(+) [RHEA:31227]
Other members. Genes: PDUR_00405 (A0A089HHT1), amj (PDUR_12090, A0A089HKS3), PDUR_06715 (A0A089HMR0), PDUR_12530 (A0A089HNF0), PDUR_17870 (A0A089HNL3), PDUR_15740 (A0A089HR29), PDUR_11145 (A0A089ITX0)
